# O-Antigen nucleotide sugar biosynthesis - Herbiconiux salviae
KEGG pathway hea00541
Organism: Herbiconiux salviae (Prokaryotes > Bacteria > Actinomycetota > Herbiconiux)
Projected from a reference pathway through KEGG orthologs, so not all of it need apply to this organism.
Class: Metabolism > Glycan biosynthesis and metabolism

[dTDP-L-Rha biosynthesis, Glc-1P => dTDP-L-Rha (module M00793, complete in this genome)]
1. D-Glucose 1-phosphate => dTDP-glucose. dTTP + D-Glucose 1-phosphate <=> Diphosphate + dTDP-glucose (R02328, EC 2.7.7.24). Catalysed by glucose-1-phosphate thymidylyltransferase: rfbA (HL652_12890).
2. dTDP-glucose => dTDP-4-oxo-6-deoxy-D-glucose. dTDP-glucose <=> dTDP-4-oxo-6-deoxy-D-glucose + H2O (R06513, EC 4.2.1.46). Catalysed by dTDP-glucose 4,6-dehydratase: rfbB (HL652_12955).
3. dTDP-4-oxo-6-deoxy-D-glucose <=> dTDP-4-dehydro-beta-L-rhamnose (R06514, EC 5.1.3.13). Catalysed by dTDP-4-dehydrorhamnose 3,5-epimerase: HL652_12895.
4. dTDP-4-dehydro-beta-L-rhamnose => dTDP-L-rhamnose. dTDP-L-rhamnose + NADP+ <=> dTDP-4-dehydro-beta-L-rhamnose + NADPH + H+ (R02777, EC 1.1.1.133). Catalysed by dTDP-4-dehydrorhamnose reductase: rfbD (HL652_12960).

[Further reactions]
* UDP-glucose => UDP-glucuronate. UDP-glucose + H2O + 2 NAD+ <=> UDP-glucuronate + 2 NADH + 2 H+ (R00286, EC 1.1.1.22). Catalysed by UDPglucose 6-dehydrogenase: HL652_13670.
* dTDP-4-oxo-6-deoxy-D-glucose => dTDP-4-amino-4,6-dideoxy-D-galactose. dTDP-4-amino-4,6-dideoxy-D-galactose + 2-Oxoglutarate <=> dTDP-4-oxo-6-deoxy-D-glucose + L-Glutamate (R04438, EC 2.6.1.59). Catalysed by dTDP-4-amino-4,6-dideoxygalactose transaminase: rffA (HL652_12920).
* D-Mannose 1-phosphate <=> GDP-mannose. GTP + D-Mannose 1-phosphate <=> Diphosphate + GDP-mannose (R00885, EC 2.7.7.13). Catalysed by mannose-1-phosphate guanylyltransferase: HL652_13205.
* D-Glucose 1-phosphate <=> UDP-glucose. UTP + D-Glucose 1-phosphate <=> Diphosphate + UDP-glucose (R00289, EC 2.7.7.9). Catalysed by UTP--glucose-1-phosphate uridylyltransferase: galU (HL652_02535).
* N-Acetyl-alpha-D-glucosamine 1-phosphate => UDP-N-acetyl-alpha-D-glucosamine. UTP + N-Acetyl-alpha-D-glucosamine 1-phosphate <=> Diphosphate + UDP-N-acetyl-alpha-D-glucosamine (R00416, EC 2.7.7.23). Catalysed by bifunctional UDP-N-acetylglucosamine pyrophosphorylase / glucosamine-1-phosphate N-acetyltransferase: glmU (HL652_03770).

[Compounds on the reference map, across all species]
UDP-glucose; UDP-N-acetyl-alpha-D-glucosamine; GDP-mannose; D-Glucose 1-phosphate; CMP-N-acetylneuraminate; UDP-glucuronate; D-Ribulose 5-phosphate; UDP-N-acetyl-D-galactosamine; N-Acetylneuraminate; D-Mannose 6-phosphate; GDP-L-fucose; CDP-glucose; D-Mannose 1-phosphate; N-Acetyl-D-mannosamine; dTDP-4-dehydro-beta-L-rhamnose; dTDP-glucose; Ferricytochrome b5; Ferrocytochrome b5; D-Arabinose 5-phosphate; UDP-N-acetyl-D-mannosamine; 3-Deoxy-D-manno-octulosonate; CDP-4-dehydro-6-deoxy-D-glucose; GDP-4-dehydro-6-deoxy-D-mannose; CDP-abequose; UDP-L-rhamnose; UDP-L-iduronate; GDP-6-deoxy-D-talose; GDP-6-deoxy-D-mannose; dTDP-6-deoxy-beta-L-talose; dTDP-L-rhamnose; N-Glycoloyl-neuraminate; CDP-3,6-dideoxy-D-glucose; CDP-3,6-dideoxy-D-mannose; CMP-N-glycoloylneuraminate; UDP-4-dehydro-6-deoxy-D-glucose; CMP-3-deoxy-D-manno-octulosonate; N-Acetyl-D-mannosamine 6-phosphate; dTDP-4-amino-4,6-dideoxy-D-glucose; CDP-4-dehydro-3,6-dideoxy-D-glucose; dTDP-4-amino-4,6-dideoxy-D-galactose; 3-Deoxy-D-manno-octulosonate 8-phosphate; N-Acetyl-alpha-D-glucosamine 1-phosphate; UDP-N-acetyl-2-amino-2-deoxy-D-glucuronate; UDP-2-acetamido-4-dehydro-2,6-dideoxyglucose; UDP-2-acetamido-4-amino-2,4,6-trideoxy-alpha-D-glucose; Sedoheptulose 7-phosphate; dTDP-4-acetamido-4,6-dideoxy-D-glucose; UDP-N-acetyl-D-mannosaminouronate; N-Acetylneuraminate 9-phosphate; ADP-D-glycero-beta-D-manno-heptose; ADP-L-glycero-beta-D-manno-heptose; dTDP-D-fucose; D-glycero-beta-D-manno-Heptose 7-phosphate; D-glycero-beta-D-manno-Heptose 1-phosphate; D-glycero-beta-D-manno-Heptose 1,7-bisphosphate; dTDP-4-oxo-6-deoxy-D-glucose; dTDP-3-oxo-6-deoxy-D-glucose; dTDP-3-amino-3,6-dideoxy-D-glucose; UDP-N-acetyl-D-galactosaminuronic acid; UDP-L-Ara4N; UDP-L-Ara4FN; UDP-L-Ara4O; Undecaprenyl phosphate alpha-L-Ara4FN; Undecaprenyl phosphate alpha-L-Ara4N; CDP-4-dehydro-3,6-dideoxy-D-glucose epimer; CDP-ascarylose; UDP-4-keto-rhamnose; UDP-2,3-diacetamido-2,3-dideoxy-alpha-D-glucuronate; UDP-2,3-diacetamido-2,3-dideoxy-alpha-D-mannuronate; UDP-2-acetamido-2,6-dideoxy-beta-L-arabino-hexos-4-ulose; D-glycero-alpha-D-manno-Heptose 7-phosphate; D-glycero-alpha-D-manno-Heptose 1,7-bisphosphate; D-glycero-alpha-D-manno-Heptose 1-phosphate; GDP-D-glycero-alpha-D-manno-heptose; dTDP-3-amino-3,6-dideoxy-alpha-D-galactopyranose; dTDP-3-dehydro-6-deoxy-alpha-D-galactopyranose; UDP-4-amino-4,6-dideoxy-N-acetyl-beta-L-altrosamine; UDP-2,4-bis(acetamido)-2,4,6-trideoxy-beta-L-altropyranose; 2,4-Bis(acetamido)-2,4,6-trideoxy-beta-L-altropyranose; Pseudaminic acid; CMP-pseudaminic acid; dTDP-3-acetamido-3,6-dideoxy-alpha-D-galactopyranose; UDP-N,N'-diacetylbacillosamine; UDP-2-acetamido-3-amino-2,3-dideoxy-alpha-D-glucuronate; UDP-2-acetamido-2-deoxy-alpha-D-ribo-hex-3-uluronate; dTDP-4-acetamido-4,6-dideoxy-alpha-D-galactose; N,N'-Diacetyllegionaminate; CMP-N,N'-diacetyllegionaminate; 2,4-Diacetamido-2,4,6-trideoxy-D-mannopyranose; GDP-4-dehydro-3,6-dideoxy-alpha-D-mannose; GDP-beta-L-colitose; GDP-4-amino-4,6-dideoxy-alpha-D-mannose; GDP-4-acetamido-4,6-dideoxy-alpha-D-mannose; dTDP-alpha-D-fucofuranose; UDP-2-acetamido-2,6-dideoxy-beta-L-talose; UDP-2-acetamido-2,6-dideoxy-beta-L-lyxo-4-hexulose; UDP-N-acetyl-beta-L-fucosamine; 3-Deoxy-D-glycero-D-galacto-non-2-ulopyranosonate; 3-Deoxy-D-glycero-D-galacto-non-2-ulopyranosonate 9-phosphate; CMP-3-deoxy-D-glycero-D-galacto-non-2-ulopyranosonate; UDP-2-acetamido-2-deoxy-alpha-D-galacturonamide; UDP-2,3-dideoxy-2-acetamido-3-acetamidino-alpha-D-mannuronic acid; UDP-2-acetamido-4-(D-alanylamino)-2,4,6-trideoxy-alpha-D-glucopyranose; UDP-2-acetamido-4-(D-alanylamino)-2,4,6-trideoxy-alpha-D-mannopyranose; 2-Acetamido-4-(D-alanylamino)-2,4,6-trideoxy-D-mannopyranose; 5-N-Acetyl-7-N-(D-alanyl)-legionaminic acid; CMP-5-N-acetyl-7-N-(D-alanyl)-legionaminic acid; UDP-2,4-diacetamido-2,4,6-trideoxy-beta-L-idose; UDP-2,4-diacetamido-2,4,6-trideoxy-beta-L-gulose; 2,4-Diacetamido-2,4,6-trideoxy-beta-L-gulose; 5,7-Diacetamido-3,5,7,9-tetradeoxy-L-glycero-D-galacto-non-2-ulosonic acid; CMP-5,7-diacetamido-3,5,7,9-tetradeoxy-L-glycero-D-galacto-non-2-ulosonic acid; dTDP-3-acetamido-3,6-dideoxy-alpha-D-glucose; UDP-2-acetamido-2,6-dideoxy-alpha-D-galactose; UDP-2-acetamido-2,6-dideoxy-alpha-D-glucose; UDP-2,6-dideoxy-2-acetamidino-beta-L-galactose; UDP-4-amino-4,6-dideoxy-N-acetyl-beta-L-idosamine; GDP-N-formyl-alpha-D-perosamine; UDP-2-acetamido-4-amino-2,4,6-trideoxy-D-galactose; UDP-2-acetamido-2-deoxy-L-altruronic acid; UDP-N-acetyl-alpha-D-xylosamine; UDP-yelosamine

[Modules complete in this genome]
* dTDP-L-Rha biosynthesis, Glc-1P => dTDP-L-Rha (M00793)

[Related pathways]
* Pentose phosphate pathway; Fructose and mannose metabolism; Amino sugar and nucleotide sugar metabolism
